# Protein homeostasis > ubiquitin-proteasome system > ubiquitin-fold protein conjugation > Cullin-based ubiquitylation complexes > SKP1-CUL1-FBX (SCF) E3 ubiquitin ligase complexes

Organism: Chenopodium quinoa
Source: MapMan bin assignment (PLAZA 5.0)

Protein homeostasis > ubiquitin-proteasome system > ubiquitin-fold protein conjugation > Cullin-based ubiquitylation complexes > SKP1-CUL1-FBX (SCF) E3 ubiquitin ligase complexes > scaffold component CUL1/CUL2 (4):
AUR62004467, LOC110713879, LOC110725169, LOC110731726

Protein homeostasis > ubiquitin-proteasome system > ubiquitin-fold protein conjugation > Cullin-based ubiquitylation complexes > SKP1-CUL1-FBX (SCF) E3 ubiquitin ligase complexes > target protein binding component SKP1/ASK1 (34):
LOC110721351, LOC110709135, LOC110735193, LOC110734861, LOC110721357, LOC110729632, AUR62004365, LOC110703583, LOC110731541, LOC110703586, LOC110703585, AUR62017781, LOC110721358, AUR62015948, LOC110735212, LOC110739193, AUR62013898, LOC110682123, LOC110727767, LOC110735194, AUR62034170, LOC110681697, AUR62018292, LOC110721699, LOC110721687,
LOC110734862, AUR62013923, LOC110735196, LOC110703584, AUR62013924, AUR62018266, AUR62018019, AUR62021229, LOC110716755

Protein homeostasis > ubiquitin-proteasome system > ubiquitin-fold protein conjugation > Cullin-based ubiquitylation complexes > SKP1-CUL1-FBX (SCF) E3 ubiquitin ligase complexes > UBQ-E2-recruiting component RBX1 (4):
AUR62030733, LOC110682960, LOC110684393, LOC110688077

Protein homeostasis > ubiquitin-proteasome system > ubiquitin-fold protein conjugation > Cullin-based ubiquitylation complexes > SKP1-CUL1-FBX (SCF) E3 ubiquitin ligase complexes > F-BOX substrate adaptor activities (129):
AUR62021486, LOC110727452, AUR62019384, AUR62029230, AUR62012800, LOC110736314, AUR62010297, AUR62039710, AUR62006173, AUR62036157, LOC110731012, AUR62032803, LOC110699169, AUR62037203, AUR62030867, LOC110715736, LOC110709662, LOC110730475, AUR62012551, AUR62011487, AUR62025340, AUR62006214, AUR62005231, LOC110738804, LOC110724347,
AUR62000176, AUR62028536, AUR62036180, AUR62023143, LOC110729183, LOC110713670, AUR62009999, AUR62019478, LOC110731524, AUR62036179, LOC110711603, LOC110698107, LOC110734793, LOC110685901, LOC110686008, LOC110721860, LOC110720577, LOC110729555, LOC110710536, AUR62026845, LOC110685998, LOC110738782, AUR62005813, AUR62016933, LOC110704388,
AUR62025653, LOC110720733, AUR62022639, LOC110709772, AUR62021852, AUR62001987, LOC110735074, AUR62031568, AUR62003817, AUR62042565, AUR62039834, AUR62029583, AUR62021851, AUR62011940, LOC110716136, AUR62017536, AUR62039091, AUR62039089, LOC110722631, AUR62031450, AUR62012801, AUR62010482, AUR62006191, LOC110705752, LOC110682324,
AUR62037202, AUR62003931, AUR62032772, AUR62039090, LOC110700990, AUR62021853, AUR62030153, LOC110700380, AUR62016246, LOC110698933, LOC110693473, AUR62001351, AUR62017534, AUR62030411, AUR62035454, AUR62038247, AUR62010787, LOC110734795, LOC110714179, LOC110705353, AUR62027025, LOC110684668, LOC110717513, AUR62012552, LOC110705565,
AUR62039096, LOC110724615, AUR62030948, LOC110734796, AUR62014756, AUR62015026, AUR62040420, LOC110714177, AUR62010298, AUR62022433, AUR62039095, LOC110726367, LOC110706302, LOC110721862, AUR62009763, AUR62027655, AUR62018834, LOC110725768, LOC110706615, LOC110706801, LOC110694747, LOC110730290, AUR62015025, AUR62038854, AUR62032255,
LOC110717518, AUR62029626, LOC110734794, LOC110736823

Protein homeostasis > ubiquitin-proteasome system > ubiquitin-fold protein conjugation > Cullin-based ubiquitylation complexes > SKP1-CUL1-FBX (SCF) E3 ubiquitin ligase complexes > adaptor protein exchange factor (CAND1) (2):
- LOC110738078 (cullin-associated NEDD8-dissociated protein 1-like)
- AUR62042960

Identifier: 19.2.2.8.1
Parent bin: Protein homeostasis > ubiquitin-proteasome system > ubiquitin-fold protein conjugation > Cullin-based ubiquitylation complexes
Child terms with annotated genes: Protein homeostasis > ubiquitin-proteasome system > ubiquitin-fold protein conjugation > Cullin-based ubiquitylation complexes > SKP1-CUL1-FBX (SCF) E3 ubiquitin ligase complexes > scaffold component CUL1/CUL2 (4); Protein homeostasis > ubiquitin-proteasome system > ubiquitin-fold protein conjugation > Cullin-based ubiquitylation complexes > SKP1-CUL1-FBX (SCF) E3 ubiquitin ligase complexes > target protein binding component SKP1/ASK1 (34); Protein homeostasis > ubiquitin-proteasome system > ubiquitin-fold protein conjugation > Cullin-based ubiquitylation complexes > SKP1-CUL1-FBX (SCF) E3 ubiquitin ligase complexes > UBQ-E2-recruiting component RBX1 (4); Protein homeostasis > ubiquitin-proteasome system > ubiquitin-fold protein conjugation > Cullin-based ubiquitylation complexes > SKP1-CUL1-FBX (SCF) E3 ubiquitin ligase complexes > F-BOX substrate adaptor activities (129); Protein homeostasis > ubiquitin-proteasome system > ubiquitin-fold protein conjugation > Cullin-based ubiquitylation complexes > SKP1-CUL1-FBX (SCF) E3 ubiquitin ligase complexes > adaptor protein exchange factor (CAND1) (2)
